Coenzyme A biosynthesis in Solimonas fluminis

Class: Cofactor biosynthesis. Proteins placed by automatic annotation (unreviewed entries).

Sub-pathway: CoA from (R)-pantothenate
Step 1 of 5: pantothenate kinase (EC 2.7.1.33). Genes: coaX (C3942_20625, A0A2S5TAM4)
  (R)-pantothenate + ATP = (R)-4'-phosphopantothenate + ADP + H(+) [RHEA:16373]
Step 3 of 5: phosphopantothenoylcysteine decarboxylase (EC 4.1.1.36); phosphopantothenate--cysteine ligase (CTP) (EC 6.3.2.5). Genes: coaBC (C3942_11045, A0A2S5TFZ7)
  N-[(R)-4-phosphopantothenoyl]-L-cysteine + H(+) = (R)-4'-phosphopantetheine + CO2 [RHEA:16793]
  (R)-4'-phosphopantothenate + L-cysteine + CTP = N-[(R)-4-phosphopantothenoyl]-L-cysteine + CMP + diphosphate + H(+) [RHEA:19397]
Step 4 of 5: pantetheine-phosphate adenylyltransferase (EC 2.7.7.3). Genes: coaD (C3942_03470, A0A2S5TLT6)
  (R)-4'-phosphopantetheine + ATP + H(+) = 3'-dephospho-CoA + diphosphate [RHEA:19801]
Step 5 of 5: dephospho-CoA kinase (EC 2.7.1.24). Genes: coaE (C3942_07845, A0A2S5TI53)
  3'-dephospho-CoA + ATP = ADP + CoA + H(+) [RHEA:18245]
